External stimuli response > pathogen > defense mechanisms > systemic acquired resistance (SAR)
Oryza brachyantha, MapMan bin assignment (PLAZA 5.0)

Identifier: 26.9.3.1
Parent bin: External stimuli response > pathogen > defense mechanisms
Child terms with annotated genes: External stimuli response > pathogen > defense mechanisms > systemic acquired resistance (SAR) > regulatory protein (NPR1) (1); External stimuli response > pathogen > defense mechanisms > systemic acquired resistance (SAR) > NPR1-interactive transcription factor (TGA) (5); External stimuli response > pathogen > defense mechanisms > systemic acquired resistance (SAR) > regulatory protein (SNI1) (1); External stimuli response > pathogen > defense mechanisms > systemic acquired resistance (SAR) > regulatory protein (CBP60/SARD) (16); External stimuli response > pathogen > defense mechanisms > systemic acquired resistance (SAR) > pipecolic acid metabolism (4)

External stimuli response > pathogen > defense mechanisms > systemic acquired resistance (SAR) > regulatory protein (NPR1) (1):
OB01G16000

External stimuli response > pathogen > defense mechanisms > systemic acquired resistance (SAR) > NPR1-interactive transcription factor (TGA) (5):
LOC102708443 LOC102708599 LOC102713217 LOC102721752 OB01G43330

External stimuli response > pathogen > defense mechanisms > systemic acquired resistance (SAR) > regulatory protein (SNI1) (1):
LOC102706993

External stimuli response > pathogen > defense mechanisms > systemic acquired resistance (SAR) > regulatory protein (CBP60/SARD) (16):
- OB0065G10010
- LOC102715531 (calmodulin-binding protein 60 A-like)
- LOC102718040 (calmodulin-binding protein 60 D-like)
- OB0065G10040
- OB12G22420
- LOC102720488 (calmodulin-binding protein 60 D-like)
- LOC102718397 (protein SAR DEFICIENT 1-like)
- LOC102707895 (protein SAR DEFICIENT 1-like)
- LOC102709708 (calmodulin-binding protein 60 B-like)
- LOC102714360 (calmodulin-binding protein 60 A-like)
- OB11G26720
- OB03G24200
- OB11G26670
- OB03G43010
- LOC102704724 (protein SAR DEFICIENT 1-like)
- OB07G21220

External stimuli response > pathogen > defense mechanisms > systemic acquired resistance (SAR) > pipecolic acid metabolism (4):
- OB01G22290
- OB01G23010
- OB12G22080
- OB09G21750
